Organism: Zea mays ver5

Inferred computationally, by protein orthology, from the curated rice pathway; names of forms and residue numbers follow that pathway's proteins.

Steps (the source gives no order):

Reaction 1: Lipoxygenase
LINA + O2 → 13-HPOD
Takes place in: cytosol
Where:
  LINA = linoleic acid
  13-HPOD = 13(S)-HPODE

Reaction 2: O2+linolenate->13-HPOT
ALA + O2 → 13-HPOT
Takes place in: cytosol
Enzyme or catalyst: Linoleate 13S-lipoxygenase., linoleate 13S-lipoxygenase activity (EC 1.13.11.12)
Where:
  ALA = alpha-linolenic acid
  13-HPOT = (9Z,11E,13S,15Z)-13-hydroperoxyoctadeca-9,11,15-trienoic acid
  Linoleate 13S-lipoxygenase. = any of Zm00001eb005920, Homologues of lipoxygenase protein (LOC_OS04G37430.1), Zm00001eb206040, Zm00001eb035010
  Homologues of lipoxygenase protein (LOC_OS04G37430.1) = any of Zm00001eb081610, Zm00001eb423430
Follows, from another pathway: a phosphatidylcholine+H2O->a 1-acyl-2-lyso-glycerophosphocholine+linolenate

Participating genes (5): Zm00001eb005920, Zm00001eb035010, Zm00001eb081610, Zm00001eb206040, Zm00001eb423430

Pathway: 13-LOX and 13-HPL pathway
Plant Reactome R-ZMY-1119618; GO: lipoxygenase pathway (GO:0019372)

Parent pathway: Secondary metabolism